Organism: Asparagus officinalis
Source: MapMan bin assignment (PLAZA 5.0)

Genes assigned to this bin (2):
- evm.TU.AsparagusV1_03.2222.V1.1
- evm.TU.AsparagusV1_07.2138.V1.1

MapMan bin: Cell cycle organisation > cytokinesis > phragmoplast disassembly > Katanin ATP-dependent microtubule severing complex > regulatory component
Identifier: 13.4.4.2.2
Parent bin: Cell cycle organisation > cytokinesis > phragmoplast disassembly > Katanin ATP-dependent microtubule severing complex
